Organism: Ostreococcus lucimarinus
Source: MapMan bin assignment (Mercator4 X4, Ensembl Plants 39)

Genes assigned to this bin (1):
- OSTLU_32675 (hypothetical protein)

MapMan bin: Vesicle trafficking > regulation of membrane tethering and fusion > RAB-GTPase activities > H-class RAB GTPase
Identifier: 22.9.1.8
Parent bin: Vesicle trafficking > regulation of membrane tethering and fusion > RAB-GTPase activities
